D-gluconate degradation in Ophiocordyceps australis

Class: Carbohydrate acid metabolism. Proteins placed by automatic annotation (unreviewed entries).

Member: gluconokinase (EC 2.7.1.12). Genes: CDD81_5376 (A0A2C5XVB4), CDD82_5800 (A0A2C5Z0H7)
  D-gluconate + ATP = 6-phospho-D-gluconate + ADP + H(+) [RHEA:19433]
